Pathway: Phenylalanine metabolism - Rousettus aegyptiacus (Egyptian rousette)
KEGG pathway ray00360
Organism: Rousettus aegyptiacus (Egyptian rousette) (Eukaryotes > Animals > Mammals > Chiroptera)
Projected from a reference pathway through KEGG orthologs, so not all of it need apply to this organism.
Class: Metabolism > Amino acid metabolism

Reactions
* Phenylpyruvate <=> L-Phenylalanine. L-Phenylalanine + 2-Oxoglutarate <=> Phenylpyruvate + L-Glutamate (R00694, EC 2.6.1.1, 2.6.1.5). Catalysed by tyrosine aminotransferase: TAT (107520552); aspartate aminotransferase, cytoplasmic: GOT1 (107520390), GOT1L1 (107515948); aspartate aminotransferase, mitochondrial: GOT2 (107516346).
* Phenylpyruvate => 2-Hydroxyphenylacetate. Phenylpyruvate + Oxygen <=> 2-Hydroxyphenylacetate + CO2 (R01372, EC 1.13.11.27). Catalysed by 4-hydroxyphenylpyruvate dioxygenase: HPD (107515235).
* Phenylacetaldehyde <=> Phenylacetic acid. Phenylacetaldehyde + NAD+ + H2O <=> Phenylacetic acid + NADH + H+ (R02536, EC 1.2.1.5). Catalysed by aldehyde dehydrogenase (NAD(P)+): ALDH3B1 (107503495), 107503541, ALDH3A1 (107511050).
* Phenylacetaldehyde <=> Phenylacetic acid. Phenylacetaldehyde + NADP+ + H2O <=> Phenylacetic acid + NADPH + H+ (R02537, EC 1.2.1.5). Catalysed by aldehyde dehydrogenase (NAD(P)+): ALDH3B1, 107503541, ALDH3A1.
* Phenylpyruvate <=> 2-Hydroxy-3-phenylpropenoate (R01378, EC 5.3.2.1). Catalysed by phenylpyruvate tautomerase: MIF (107501246).
* L-Phenylalanine => Phenylpyruvate. L-Phenylalanine + H2O + Oxygen <=> Phenylpyruvate + Ammonia + Hydrogen peroxide (R00689, EC 1.4.3.2). Catalysed by L-amino-acid oxidase: 107508277, IL4I1 (107500425).
* L-Phenylalanine => Phenethylamine. L-Phenylalanine <=> Phenethylamine + CO2 (R00699, EC 4.1.1.28). Catalysed by aromatic-L-amino-acid/L-tryptophan decarboxylase: DDC (107512420).
* Phenethylamine <=> Phenylacetaldehyde. Phenethylamine + Oxygen + H2O <=> Phenylacetaldehyde + Ammonia + Hydrogen peroxide (R02613, EC 1.4.3.21, 1.4.3.4). Catalysed by monoamine oxidase: MAOB (107506380), 107498765, 107498766; primary-amine oxidase: AOC3 (107513844).
* L-Phenylalanine => L-Tyrosine. Tetrahydrobiopterin + L-Phenylalanine + Oxygen <=> Dihydrobiopterin + L-Tyrosine + H2O (R01795, EC 1.14.16.1). Catalysed by phenylalanine-4-hydroxylase: PAH (107501173).

Compounds on the reference map, across all species
Pyruvate; Acetyl-CoA; Succinate; L-Phenylalanine; L-Tyrosine; Acetaldehyde; Succinyl-CoA; Fumarate; Phenylpyruvate; trans-Cinnamate; Benzoyl-CoA; Phenylacetyl-CoA; 2-Hydroxy-2,4-pentadienoate; Phenylacetaldehyde; 4-Hydroxyphenylacetate; 3-(2-Hydroxyphenyl)propanoate; trans-2-Hydroxycinnamate; alpha-Oxo-benzeneacetic acid; 3-Oxoadipyl-CoA; D-Phenylalanine; 2-Phenylacetamide; 2-Hydroxy-3-phenylpropenoate; N-Acetyl-L-phenylalanine; 4-Hydroxy-2-oxopentanoate; 3-(2,3-Dihydroxyphenyl)propanoate; Phenylacetylglutamine; 2-Hydroxy-6-oxonona-2,4-diene-1,9-dioate; Phenethylamine; 3-Hydroxyphenylacetate; Phenylacetylglycine; Phenyllactate; Phenylpropanoate; 2-Hydroxyphenylacetate; Phenylethyl alcohol; 2,6-Dihydroxyphenylacetate; Phenylacetic acid; 3-(3-Hydroxyphenyl)propanoic acid; cis-3-(Carboxy-ethyl)-3,5-cyclo-hexadiene-1,2-diol; trans-3-Hydroxycinnamate; cis-3-(3-Carboxyethenyl)-3,5-cyclohexadiene-1,2-diol; trans-2,3-Dihydroxycinnamate; 2-Hydroxy-6-ketononatrienedioate; 5-Carboxy-2-pentenoyl-CoA; (3S)-3-Hydroxyadipyl-CoA; Phenylglyoxylyl-CoA; 3-Oxo-5,6-dehydrosuberyl-CoA; 3-Oxo-5,6-dehydrosuberyl-CoA semialdehyde; 2-Oxepin-2(3H)-ylideneacetyl-CoA; 2-(1,2-Epoxy-1,2-dihydrophenyl)acetyl-CoA

Related pathways
* Glycolysis / Gluconeogenesis; Citrate cycle (TCA cycle); Tyrosine metabolism; Phenylalanine, tyrosine and tryptophan biosynthesis
